MapMan bin: Solute transport > carrier-mediated transport > CDF superfamily > CaCA family > cation exchanger (NCL/EF-CAX)
Species: Cucumis sativus
Database: MapMan bin assignment (MapMan store resource 536)
Identifier: 24.2.9.1.4
Parent bin: Solute transport > carrier-mediated transport > CDF superfamily > CaCA family

Genes assigned to this bin (1):
- csav3_4g033290
